DTDP-L-rhamnose biosynthesis in Kitasatospora setae KM-6054

Class: Carbohydrate biosynthesis. Proteins placed by automatic annotation (unreviewed entries).

Member: dTDP-4-dehydrorhamnose 3,5-epimerase (EC 5.1.3.13). Genes: rmlC (KSE_31790, E4NCQ8)
  dTDP-4-dehydro-6-deoxy-alpha-D-glucose = dTDP-4-dehydro-beta-L-rhamnose [RHEA:16969]
Other members. Genes: rmlD (KSE_31760, E4NCQ5)
